Sulfur metabolism in Serratia rubidaea NCTC10848
Subsystem of AGORA2 Serratia rubidaea NCTC10848, a genome-scale metabolic model of Serratia rubidaea NCTC10848, version 2.01. It holds 7 reactions and 11 genes.

- ATP + GTP + H2O + sulfate → 5-adenylyl sulfate(2-) + GDP + phosphate + Diphosphate in the cytosol. Sulfate adenyltransferase (EC 2.7.7.4), encoded by DQN11_RS19345 and DQN11_RS19350.
- 3 H2O + Hydrogen sulfide + 3 NADP+ ⇌ 5 H+ + 3 NADPH + Sulfite in the cytosol. sulfite reductase (NADPH2) (EC 1.8.2.2), encoded by DQN11_RS19380 and DQN11_RS19375.
- hydrogen cyanide + thiosulfate(2-) ⇌ H+ + Sulfite + thiocyanate in the cytosol. Thiosulfate Sulfurtransferase (EC 2.8.1.1), encoded by DQN11_RS22430.
- 2-Oxoglutarate + O2 + Taurine → Aminoacetaldehyde + CO2 + H+ + Sulfite + Succinate in the cytosol. Taurine dioxygenase (EC 1.14.11.17), encoded by DQN11_RS22095.
- Reduced FMN + O2 + Taurine → Aminoacetaldehyde + FMN + H2O + H+ + Sulfite in the cytosol. FMN-dependent monooxygenase taurine, encoded by DQN11_RS15080 or DQN11_RS08470.
- H2O + Phosphoadenosine phosphosulfate + Reduced thioredoxin → AMP + 2 H+ + phosphate + Sulfite + Oxidized thioredoxin in the cytosol. AMP,sulfite:thioredoxin-disulfide oxidoreductase(adenosine-5-phosphosulfate-forming) (EC 1.8.4.10), encoded by DQN11_RS19370 and unknown gene.
- H+ + NADPH + Oxidized thioredoxin ⇌ NADP+ + Reduced thioredoxin in the cytosol. Thioredoxin reductase (EC 1.8.1.9), encoded by DQN11_RS15300 or DQN11_RS09930.

Genes: DQN11_RS19370, DQN11_RS19345, DQN11_RS19350, DQN11_RS19380, DQN11_RS19375, DQN11_RS22095, DQN11_RS15080, DQN11_RS08470, DQN11_RS22430, DQN11_RS15300, DQN11_RS09930